L-isoleucine biosynthesis in Sulfuriferula plumbiphila

Class: Amino-acid biosynthesis. Proteins placed by automatic annotation (unreviewed entries).

Sub-pathway: 2-oxobutanoate from L-threonine
Step 1 of 1: threonine ammonia-lyase (EC 4.3.1.19). Genes: ilvA (TPL01_06810, A0A512L4Z8)
  L-threonine = 2-oxobutanoate + NH4(+) [RHEA:22108]

Sub-pathway: L-isoleucine from 2-oxobutanoate
Step 1 of 4: acetolactate synthase (EC 2.2.1.6). Genes: ilvB (TPL01_03460, A0A512L408), ilvH (TPL01_03470, A0A512L411)
  2 pyruvate + H(+) = (2S)-2-acetolactate + CO2 [RHEA:25249]
Step 2 of 4: ketol-acid reductoisomerase (NADP(+)) (EC 1.1.1.86); ketol-acid reductoisomerase [NAD(P)(+)] (EC 1.1.1.383). Genes: ilvC (TPL01_03480, A0A512L422)
  (2R)-2,3-dihydroxy-3-methylbutanoate + NADP(+) = (2S)-2-acetolactate + NADPH + H(+) [RHEA:22068]
  (2R,3R)-2,3-dihydroxy-3-methylpentanoate + NADP(+) = (S)-2-ethyl-2-hydroxy-3-oxobutanoate + NADPH + H(+) [RHEA:13493]
Step 3 of 4: dihydroxy-acid dehydratase (EC 4.2.1.9). Genes: ilvD (TPL01_07940, A0A512L592)
  (2R)-2,3-dihydroxy-3-methylbutanoate = 3-methyl-2-oxobutanoate + H2O [RHEA:24809]
  (2R,3R)-2,3-dihydroxy-3-methylpentanoate = (S)-3-methyl-2-oxopentanoate + H2O [RHEA:27694]
Step 4 of 4: branched-chain-amino-acid transaminase (EC 2.6.1.42). Genes: ilvE (TPL01_14710, A0A512L776)
  L-leucine + 2-oxoglutarate = 4-methyl-2-oxopentanoate + L-glutamate [RHEA:18321]
  L-isoleucine + 2-oxoglutarate = (S)-3-methyl-2-oxopentanoate + L-glutamate [RHEA:24801]
  L-valine + 2-oxoglutarate = 3-methyl-2-oxobutanoate + L-glutamate [RHEA:24813]
